Phosphotransferase system (PTS) - Uruburuella suis
KEGG pathway usu02060
Organism: Uruburuella suis (Prokaryotes > Bacteria > Betaproteobacteria > Uruburuella)
The steps and any description are KEGG's general ones. This genome's genes are matched to them by orthology.
Class: Environmental Information Processing > Membrane transport

Interactions and regulation (reference wiring, genes placed by orthology):
Key: -> activation, -| inhibition, => induced expression, =| repressed expression, --- binding, -+- dissociation, ..> indirect effect, -/- lost interaction, ... state change.
ptsP -> LVJ78_10070 [ptsH] (phosphorylation)
LVJ78_10070 [ptsH] -> LVJ78_10065 [manXa] (phosphorylation)
LVJ78_10065 [manXa] is linked to D-Mannose 6-phosphate (relation type not given)
D-Mannose is linked to LVJ78_10065 [manXa] (relation type not given)
Nitrogen is linked to ptsN (relation type not given)

Genes:
ptsP (LVJ78_10075): phosphoenolpyruvate--protein phosphotransferase [K08483; EC 2.7.3.9]
LVJ78_10070: HPr family phosphocarrier protein [K02784]
LVJ78_10065: PTS mannose transporter subunit IIA [K02793; EC 2.7.1.191]
ptsN (LVJ78_04100): PTS IIA-like nitrogen regulatory protein PtsN [K02806; EC 2.7.1.-]
